Organism: Staphylococcus haemolyticus JCSC1435, genome GCF_000009865.1 (Bacilli); 6 of 6 orthologous groups of one pathway present.

- GdhA, Glutamate dehydrogenase (COG0334; EC 1.4.1.2;EC 1.4.1.4): SH_RS09685 (WP_037570617.1, 414 aa)
- GlnA, Glutamine synthetase (COG0174; EC 6.3.1.2): SH_RS07785 (WP_011275890.1, 446 aa)
- GltB1, Glutamate synthase domain 1 (COG0067; EC 1.4.1.13): SH_RS12325 (WP_011276789.1, 1506 aa)
- GltB2, Glutamate synthase domain 2 (COG0069; EC 1.4.1.13): SH_RS02740 (WP_148233669.1, 525 aa), SH_RS12325 (WP_011276789.1, 1506 aa)
- GltB3, Glutamate synthase domain 3 (COG0070; EC 1.4.1.13): SH_RS12325 (WP_011276789.1, 1506 aa)
- GltD, NADPH-dependent glutamate synthase small chain (COG0493; EC 1.4.1.13): SH_RS12320 (WP_011276788.1, 487 aa)

Pathway or system: Glutamine biosynthesis.
